Pathway: Biosynthesis of unsaturated fatty acids - Hibiscus syriacus (Rose-of-Sharon)
KEGG pathway hsyr01040
Organism: Hibiscus syriacus (Rose-of-Sharon) (Eukaryotes > Plants > Eudicots > Mallow family)
Derived from the reference map by orthology, which does not show that the pathway is active here.
Class: Metabolism > Lipid metabolism

## beta-Oxidation, peroxisome, VLCFA (module M00861, partly present)
1) (6Z,9Z,12Z,15Z,18Z,21Z)-Tetracosahexaenoyl-CoA => (2E,6Z,9Z,12Z,15Z,18Z,21Z)-Tetracosaheptaenoyl-CoA. (6Z,9Z,12Z,15Z,18Z,21Z)-Tetracosahexaenoyl-CoA + Oxygen <=> (2E,6Z,9Z,12Z,15Z,18Z,21Z)-Tetracosaheptaenoyl-CoA + Hydrogen peroxide (R07934, EC 1.3.3.6). Catalysed by acyl-CoA oxidase: 120119876, 120132742, 120140570, 120154202, 120160551, 120171331, 120186518, 120186520, 120186799, 120186986, 120192172, 120195172, 120200152, 120204534, 120206718, 120207076, 120212555, 120214064.
2) (2E,6Z,9Z,12Z,15Z,18Z,21Z)-Tetracosaheptaenoyl-CoA => (3R,6Z,9Z,12Z,15Z,18Z,21Z)-3-Hydroxytetracosahexaenoyl-CoA. Reaction R07935. No gene is listed for this step.
3) (3R,6Z,9Z,12Z,15Z,18Z,21Z)-3-Hydroxytetracosahexaenoyl-CoA => (6Z,9Z,12Z,15Z,18Z,21Z)-3-Oxotetracosahexaenoyl-CoA. Reaction R07936. No gene is listed for this step.
4) (6Z,9Z,12Z,15Z,18Z,21Z)-3-Oxotetracosahexaenoyl-CoA => (4Z,7Z,10Z,13Z,16Z,19Z)-Docosahexaenoyl-CoA. (4Z,7Z,10Z,13Z,16Z,19Z)-Docosahexaenoyl-CoA + Acetyl-CoA <=> CoA + (6Z,9Z,12Z,15Z,18Z,21Z)-3-Oxotetracosahexaenoyl-CoA (R07937, EC 2.3.1.16). Catalysed by acetyl-CoA acyltransferase 1: 120119746, 120130435, 120133145, 120133204, 120143565, 120143566, 120165881, 120165882, 120167705, 120167706, 120168048, 120172295, 120189941, 120219382.
5) New starting compound: (6Z,9Z,12Z,15Z,18Z)-Tetracosapentaenoyl-CoA => (2E,6Z,9Z,12Z,15Z,18Z)-Tetracosahexaenoyl-CoA. (6Z,9Z,12Z,15Z,18Z)-Tetracosapentaenoyl-CoA + Oxygen <=> (2E,6Z,9Z,12Z,15Z,18Z)-Tetracosahexaenoyl-CoA + Hydrogen peroxide (R07950, EC 1.3.3.6). Catalysed by acyl-CoA oxidase: 120119876, 120132742, 120140570, 120154202, 120160551, 120171331, 120186518, 120186520, 120186799, 120186986, 120192172, 120195172, 120200152, 120204534, 120206718, 120207076, 120212555, 120214064.
6) (2E,6Z,9Z,12Z,15Z,18Z)-Tetracosahexaenoyl-CoA => (3R,6Z,9Z,12Z,15Z,18Z)-3-Hydroxytetracosapentaenoyl-CoA. Reaction R07951. No gene is listed for this step.
7) (3R,6Z,9Z,12Z,15Z,18Z)-3-Hydroxytetracosapentaenoyl-CoA => (6Z,9Z,12Z,15Z,18Z)-3-Oxotetracosapentaenoyl-CoA. Reaction R07952. No gene is listed for this step.
8) (6Z,9Z,12Z,15Z,18Z)-3-Oxotetracosapentaenoyl-CoA => (4Z,7Z,10Z,13Z,16Z)-Docosapentaenoyl-CoA. (4Z,7Z,10Z,13Z,16Z)-Docosapentaenoyl-CoA + Acetyl-CoA <=> CoA + (6Z,9Z,12Z,15Z,18Z)-3-Oxotetracosapentaenoyl-CoA (R07953, EC 2.3.1.16). Catalysed by acetyl-CoA acyltransferase 1: 120119746, 120130435, 120133145, 120133204, 120143565, 120143566, 120165881, 120165882, 120167705, 120167706, 120168048, 120172295, 120189941, 120219382.

## Further reactions
  (4Z,7Z,10Z,13Z,16Z,19Z)-Docosahexaenoyl-CoA => (4Z,7Z,10Z,13Z,16Z,19Z)-Docosahexaenoic acid. (4Z,7Z,10Z,13Z,16Z,19Z)-Docosahexaenoyl-CoA + H2O <=> CoA + (4Z,7Z,10Z,13Z,16Z,19Z)-Docosahexaenoic acid (R08180, EC 3.1.2.2). Catalysed by acyl-coenzyme A thioesterase 1/2/4: 120126036, 120136035, 120181547, 120208450.
  Palmitoyl-CoA => Hexadecanoic acid. Palmitoyl-CoA + H2O <=> CoA + Hexadecanoic acid (R01274, EC 3.1.2.2). Catalysed by acyl-coenzyme A thioesterase 1/2/4: 120126036, 120136035, 120181547, 120208450.
  Octadecanoyl-[acyl-carrier protein] => Oleoyl-[acyl-carrier protein]. Octadecanoyl-[acyl-carrier protein] + 2 Reduced ferredoxin + Oxygen + 2 H+ <=> Oleoyl-[acyl-carrier protein] + 2 Oxidized ferredoxin + 2 H2O (R03370, EC 1.14.19.2). Catalysed by acyl-[acyl-carrier protein] desaturase: 120137899, 120142167, 120143841, 120152610, 120168919, 120168963, 120185502, 120198632, 120210984.
  3-Oxostearoyl-CoA + NADPH + H+ => NADP+ + 3-Hydroxyoctadecanoyl-CoA. 3-Oxostearoyl-CoA + NADPH + H+ <=> 3-Hydroxyoctadecanoyl-CoA + NADP+ (R07759, EC 1.1.1.330). Catalysed by 17beta-estradiol 17-dehydrogenase / very-long-chain 3-oxoacyl-CoA reductase: 120117990, 120124856, 120134699, 120149483, 120170780, 120182647, 120211552.
  3-Hydroxyoctadecanoyl-CoA => (2E)-Octadecenoyl-CoA. 3-Hydroxyoctadecanoyl-CoA <=> (2E)-Octadecenoyl-CoA + H2O (R07760, EC 4.2.1.134). Catalysed by very-long-chain (3R)-3-hydroxyacyl-CoA dehydratase: 120119319, 120202171, 120206853.
  NADPH + H+ + (2E)-Octadecenoyl-CoA => Stearoyl-CoA. (2E)-Octadecenoyl-CoA + NADPH + H+ <=> Stearoyl-CoA + NADP+ (R07761, EC 1.3.1.93). Catalysed by very-long-chain enoyl-CoA reductase: 120115438, 120213300.
  Oleoyl-CoA => (9Z)-Octadecenoic acid. Oleoyl-CoA + H2O <=> CoA + (9Z)-Octadecenoic acid (R08176, EC 3.1.2.2). Catalysed by acyl-coenzyme A thioesterase 1/2/4: 120126036, 120136035, 120181547, 120208450.
  Links Oleoyl-CoA and Linoleoyl-CoA. Oleoyl-CoA + 2 Ferrocytochrome b5 + Oxygen + 2 H+ <=> Linoleoyl-CoA + 2 Ferricytochrome b5 + 2 H2O (R11043, EC 1.14.19.6). Catalysed by omega-6 fatty acid desaturase / acyl-lipid omega-6 desaturase (Delta-12 desaturase): 120153918, 120158105, 120183510, 120183934.
  gamma-Linolenoyl-CoA => (6Z,9Z,12Z)-Octadecatrienoic acid. gamma-Linolenoyl-CoA + H2O <=> CoA + (6Z,9Z,12Z)-Octadecatrienoic acid (R08181, EC 3.1.2.2). Catalysed by acyl-coenzyme A thioesterase 1/2/4: 120126036, 120136035, 120181547, 120208450.
  Linoleoyl-CoA => Linoleate. Linoleoyl-CoA + H2O <=> CoA + Linoleate (R08177, EC 3.1.2.2). Catalysed by acyl-coenzyme A thioesterase 1/2/4: 120126036, 120136035, 120181547, 120208450.
  (9Z,12Z,15Z)-Octadecatrienoyl-CoA => (9Z,12Z,15Z)-Octadecatrienoic acid. (9Z,12Z,15Z)-Octadecatrienoyl-CoA + H2O <=> CoA + (9Z,12Z,15Z)-Octadecatrienoic acid (R08178, EC 3.1.2.2). Catalysed by acyl-coenzyme A thioesterase 1/2/4: 120126036, 120136035, 120181547, 120208450.
  Stearoyl-CoA => Octadecanoic acid. Stearoyl-CoA + H2O <=> CoA + Octadecanoic acid (R08174, EC 3.1.2.2). Catalysed by acyl-coenzyme A thioesterase 1/2/4: 120126036, 120136035, 120181547, 120208450.
  Eicosanoyl-CoA => Icosanoic acid. Eicosanoyl-CoA + H2O <=> CoA + Icosanoic acid (R08175, EC 3.1.2.2). Catalysed by acyl-coenzyme A thioesterase 1/2/4: 120126036, 120136035, 120181547, 120208450.
  (5Z,8Z,11Z,14Z,17Z)-Icosapentaenoyl-CoA => (5Z,8Z,11Z,14Z,17Z)-Icosapentaenoic acid. (5Z,8Z,11Z,14Z,17Z)-Icosapentaenoyl-CoA + H2O <=> CoA + (5Z,8Z,11Z,14Z,17Z)-Icosapentaenoic acid (R08179, EC 3.1.2.2). Catalysed by acyl-coenzyme A thioesterase 1/2/4: 120126036, 120136035, 120181547, 120208450.
  8,11,14-Eicosatrienoyl-CoA => Dihomo-gamma-linolenate. 8,11,14-Eicosatrienoyl-CoA + H2O <=> CoA + Dihomo-gamma-linolenate (R08182, EC 3.1.2.2). Catalysed by acyl-coenzyme A thioesterase 1/2/4: 120126036, 120136035, 120181547, 120208450.
  Arachidonyl-CoA => Arachidonate. Arachidonyl-CoA + H2O <=> CoA + Arachidonate (R08183, EC 3.1.2.2). Catalysed by acyl-coenzyme A thioesterase 1/2/4: 120126036, 120136035, 120181547, 120208450.

## Modules complete in this genome
  Fatty acid elongation in endoplasmic reticulum (M00415)
